Amino sugar and nucleotide sugar metabolism - Pseudoglutamicibacter albus
KEGG pathway palu00520
Organism: Pseudoglutamicibacter albus (Prokaryotes > Bacteria > Actinomycetota > Pseudoglutamicibacter)
Projected from a reference pathway through KEGG orthologs, so not all of it need apply to this organism.
Only part of this genome's gene assignments is listed here.
Class: Metabolism > Glycan biosynthesis and metabolism

[UDP-MurNAc biosynthesis, Fru-6P => UDP-MurNAc (module M00995, complete in this genome)]
(1) D-Fructose 6-phosphate => D-Glucosamine 6-phosphate. L-Glutamine + D-Fructose 6-phosphate <=> L-Glutamate + D-Glucosamine 6-phosphate (R00768, EC 2.6.1.16). Catalysed by glutamine---fructose-6-phosphate transaminase (isomerizing): glmS (CJ193_007455).
(2) D-Glucosamine 6-phosphate <=> alpha-D-Glucosamine 1-phosphate. alpha-D-Glucosamine 1-phosphate <=> D-Glucosamine 6-phosphate (R02060, EC 5.4.2.10). Catalysed by phosphoglucosamine mutase: glmM (CJ193_007440).
(3) alpha-D-Glucosamine 1-phosphate => N-Acetyl-alpha-D-glucosamine 1-phosphate. Acetyl-CoA + alpha-D-Glucosamine 1-phosphate <=> CoA + N-Acetyl-alpha-D-glucosamine 1-phosphate (R05332, EC 2.3.1.157). Catalysed by bifunctional UDP-N-acetylglucosamine pyrophosphorylase / glucosamine-1-phosphate N-acetyltransferase: glmU (CJ193_002790).
(4) N-Acetyl-alpha-D-glucosamine 1-phosphate => UDP-N-acetyl-alpha-D-glucosamine. UTP + N-Acetyl-alpha-D-glucosamine 1-phosphate <=> Diphosphate + UDP-N-acetyl-alpha-D-glucosamine (R00416, EC 2.7.7.23). Catalysed by bifunctional UDP-N-acetylglucosamine pyrophosphorylase / glucosamine-1-phosphate N-acetyltransferase: glmU.
(5) UDP-N-acetyl-alpha-D-glucosamine => UDP-N-acetyl-3-(1-carboxyvinyl)-D-glucosamine. Phosphoenolpyruvate + UDP-N-acetyl-alpha-D-glucosamine <=> UDP-N-acetyl-3-(1-carboxyvinyl)-D-glucosamine + Orthophosphate (R00660, EC 2.5.1.7). Catalysed by UDP-N-acetylglucosamine 1-carboxyvinyltransferase: murA (CJ193_009495).
(6) UDP-N-acetyl-3-(1-carboxyvinyl)-D-glucosamine => UDP-N-acetylmuramate. Reaction R03191 or R03192.

[GDP-Man biosynthesis, Fru-6P => GDP-Man (module M01000, complete in this genome)]
(1) D-Fructose 6-phosphate <=> D-Mannose 6-phosphate. D-Mannose 6-phosphate <=> D-Fructose 6-phosphate (R00772, EC 5.3.1.8). Catalysed by mannose-6-phosphate isomerase: manA (CJ193_002905).
(2) D-Mannose 6-phosphate <=> D-Mannose 1-phosphate (R01818, EC 5.4.2.8). Catalysed by phosphomannomutase: CJ193_003605.
(3) D-Mannose 1-phosphate <=> GDP-mannose. GTP + D-Mannose 1-phosphate <=> Diphosphate + GDP-mannose (R00885, EC 2.7.7.13). Catalysed by mannose-1-phosphate guanylyltransferase: CJ193_003030.

[Further reactions]
D-Glucose 1-phosphate <=> UDP-glucose. UTP + D-Glucose 1-phosphate <=> Diphosphate + UDP-glucose (R00289, EC 2.7.7.9). Catalysed by UTP--glucose-1-phosphate uridylyltransferase: galU (CJ193_007465).
D-Glucosamine 6-phosphate => D-Fructose 6-phosphate. D-Glucosamine 6-phosphate + H2O <=> D-Fructose 6-phosphate + Ammonia (R00765, EC 3.5.99.6). Catalysed by glucosamine-6-phosphate deaminase: nagB (CJ193_004605).
alpha-D-Glucose 6-phosphate <=> beta-D-Fructose 6-phosphate (R02740, EC 5.3.1.9). Catalysed by glucose-6-phosphate isomerase: CJ193_001295.
alpha-D-Glucose 6-phosphate <=> D-Fructose 6-phosphate (R13199, EC 5.3.1.9). Catalysed by glucose-6-phosphate isomerase: CJ193_001295.

[Modules complete in this genome]
UDP-GlcNAc biosynthesis, prokaryotes, Fru-6P => UDP-GlcNAc (M00909)
UDP-MurNAc biosynthesis, Fru-6P => UDP-MurNAc (M00995)
GDP-Man biosynthesis, Fru-6P => GDP-Man (M01000)
